Protein lipoylation via endogenous pathway in Nocardioides immobilis

Class: Protein modification. Proteins placed by automatic annotation (unreviewed entries).

Sub-pathway: protein N(6)-(lipoyl)lysine from octanoyl-[acyl-carrier-protein]
Step 1 of 2: lipoyl(octanoyl) transferase (EC 2.3.1.181). Genes: lipB (D0Z08_16120, A0A417Y0R6)
  octanoyl-[ACP] + L-lysyl-[protein] = N(6)-octanoyl-L-lysyl-[protein] + holo-[ACP] + H(+) [RHEA:17665]
Step 2 of 2: lipoyl synthase (EC 2.8.1.8). Genes: lipA (D0Z08_22410, A0A417XWQ4), lipA (D0Z08_16135, A0A417Y0T0), lipA (D0Z08_05325, A0A417Y6Q1)
  [[Fe-S] cluster scaffold protein carrying a second [4Fe-4S](2+) cluster] + N(6)-octanoyl-L-lysyl-[protein] + 2 oxidized [2Fe-2S]-[ferredoxin] + 2 S-adenosyl-L-methionine + 4 H(+) = [[Fe-S] cluster scaffold protein] + N(6)-[(R)-dihydrolipoyl]-L-lysyl-[protein] + 4 Fe(3+) + 2 hydrogen sulfide + 2 5'-deoxyadenosine + 2 L-methionine + 2 reduced [2Fe-2S]-[ferredoxin] [RHEA:16585]
